# Ddit3
Organism: Mus musculus (translated from human by orthology)
Modification: phosphorylation
Evidence: text mining, prediction, high-throughput screens or automatic expansion of pathway diagrams; not curated as such by hand; the effect may be indirect
Protein name: DDIT3 upstream open reading frame protein

Proteins and sites reported downstream:
- Foxo3: Thr32 [REACH; PMID 22761832]; Thr32 [REACH; PMID 22761832]